Organism: Solanum pennellii
Source: SpennelliiCyc enzyme list, placed on PMN pathways by enzyme name (computationally predicted pathway/genome database)

Steps:
1. glycerone phosphate + NAD(P)H + H+ => sn-glycerol 3-phosphate + NAD(P)+ (EC 1.1.1.94)
   no enzyme is linked to this step in the database
2. an acyl-CoA + sn-glycerol 3-phosphate => a 2-lysophosphatidate + coenzyme A (EC 2.3.1.15)
   enzyme: acyl-CoA:sn-glycerol-3-phosphate 1-O-acyltransferase, encoded by Sopen07g029690, Sopen02g032250, Sopen08g025050, Sopen08g030600, Sopen09g007190, Sopen04g005780, Sopen00g010900, Sopen10g034360, Sopen05g031550
3. an acyl-CoA + a 2-lysophosphatidate => a phosphatidate + coenzyme A (EC 2.3.1.51)
   enzyme: acyl-CoA:1-acyl-sn-glycerol-3-phosphate 2-O-acyltransferase, encoded by Sopen07g001690, Sopen07g015700, Sopen01g051560, Sopen03g017300, Sopen10g029750, Sopen04g033450, Sopen11g025630
4. CTP + a phosphatidate + H+ => a CDP-diacylglycerol + diphosphate (EC 2.7.7.41)
   enzyme: CTP:phosphatidate cytidyltransferase, encoded by Sopen07g033160, Sopen02g026460, Sopen03g001430, Sopen09g032250, Sopen01g036670

Genes (21): Sopen07g029690, Sopen02g032250, Sopen08g025050, Sopen08g030600, Sopen09g007190, Sopen04g005780, Sopen00g010900, Sopen10g034360, Sopen05g031550, Sopen07g001690, Sopen07g015700, Sopen01g051560, Sopen03g017300, Sopen10g029750, Sopen04g033450, Sopen11g025630, Sopen07g033160, Sopen02g026460, Sopen03g001430, Sopen09g032250, Sopen01g036670

The pathway described above is: CDP-diacylglycerol biosynthesis I

Identifier: PWY-5667
Synonyms: CDP-diacylglycerol biosynthesis
Pathway class: CDP-diacylglycerol Biosynthesis
Part of: phosphatidylglycerol biosynthesis II (non-plastidic)
Linked pathways: glycerone phosphate -> glycolysis I (from glucose 6-phosphate); a CDP-diacylglycerol -> cardiolipin biosynthesis I -> phosphatidylserine and phosphatidylethanolamine biosynthesis I
Evidence in the reference record: experimental

Summary (from the reference record of this pathway):
Phospholipids are important membrane components. Most of the phospholipids belong to the category of phosphoglycerides. The simplest phosphoglycerides, which are known as phosphatidates, are composed of a glycerol molecule attached to two fatty acids and one phosphate group. The carboxyl group of each fatty acid is esterified to the hydroxyl groups on carbon-1 and carbon-2 of the glycerol molecule, while the phosphate group is attached to carbon-3 by an ester link. Phosphatidates are precursors for many phosphoglycerides found in animals, plants and yeast, including a phosphatidylinositol, a phosphatidylserine, a phosphatidylethanolamine, and a cardiolipin. As part of the synthesis of these phosphoglycerides, either the phosphatidate or the modifying compound need to be activated by CTP. In some cases, the modifying compound is activated, as in the case of choline and ethanolamine, which form CDP-choline and CDP-ethanolamine, respectively. However, in the case of other compounds, such as L-serine and myo-inositol, the phosphatidate is activated first, forming a CDP-diacylglycerol, which then reacts with the modifying compound to form the phosphoglyceride. In plants, this pathway is found in the cytosol. A variant pathway, CDP-diacylglycerol biosynthesis II operates in the plastid and provides the primary source of phosphatidyl glycerol in the plastids. More information can be found in superpathway of phospholipid biosynthesis II (plants).
